Organism: Collinsella tanakaei YIT 12063. Proteins placed by automatic annotation (unreviewed entries).

Sub-pathway: dimethylallyl diphosphate from (2E)-4-hydroxy-3-methylbutenyl diphosphate
Step 1 of 1: 4-hydroxy-3-methylbut-2-enyl diphosphate reductase (EC 1.17.7.4). Genes: ispH (HMPREF9452_00232, G1WFW9)
  dimethylallyl diphosphate + 2 oxidized [2Fe-2S]-[ferredoxin] + H2O = (2E)-4-hydroxy-3-methylbut-2-enyl diphosphate + 2 reduced [2Fe-2S]-[ferredoxin] + 2 H(+) [RHEA:24825]
  isopentenyl diphosphate + 2 oxidized [2Fe-2S]-[ferredoxin] + H2O = (2E)-4-hydroxy-3-methylbut-2-enyl diphosphate + 2 reduced [2Fe-2S]-[ferredoxin] + 2 H(+) [RHEA:24488]

Pathway: dimethylallyl diphosphate biosynthesis (isoprenoid biosynthesis) in Collinsella tanakaei YIT 12063.
